Poly-(R)-3-hydroxybutanoate biosynthesis in Xanthomonas populi

Class: Biopolymer metabolism. Proteins placed by automatic annotation (unreviewed entries).

Other members. Genes: XpopCFBP1817_08620 (A0A2S7EQQ4), XpopCFBP1817_08615 (A0A2S7EQW3)
